Organism: Neisseria arctica. Proteins placed by automatic annotation (unreviewed entries).

Member: dTDP-4-dehydrorhamnose 3,5-epimerase (EC 5.1.3.13). Genes: PL75_06445 (A0A0J0YRF7)
  dTDP-4-dehydro-6-deoxy-alpha-D-glucose = dTDP-4-dehydro-beta-L-rhamnose [RHEA:16969]
Member: dTDP-4-dehydrorhamnose reductase (EC 1.1.1.133). Genes: PL75_04460 (A0A0J0YSU0)
  dTDP-beta-L-rhamnose + NADP(+) = dTDP-4-dehydro-beta-L-rhamnose + NADPH + H(+) [RHEA:21796]

Pathway: dTDP-L-rhamnose biosynthesis (carbohydrate biosynthesis) in Neisseria arctica.
